Organism: Ananas comosus
Source: MapMan bin assignment (PLAZA 5.0)

Genes assigned to this bin (1):
- Aco000343

MapMan bin: DNA damage response > DNA repair polymerase activities > DNA polymerase theta (TEB)
Identifier: 14.2.2
Parent bin: DNA damage response > DNA repair polymerase activities
